Organism: Aspergillus caelatus. Proteins placed by automatic annotation (unreviewed entries).

Other members. Genes: BDV27DRAFT_167856 (A0A5N6ZS57), BDV27DRAFT_147901 (A0A5N6ZUN6), BDV27DRAFT_168164 (A0A5N6ZUY8), BDV27DRAFT_130980 (A0A5N6ZZF3), BDV27DRAFT_130402 (A0A5N7A0V8), BDV27DRAFT_172168 (A0A5N7A6J4), BDV27DRAFT_171994 (A0A5N7A6V5), BDV27DRAFT_171183 (A0A5N7AA52), BDV27DRAFT_155362 (A0A5N7AB83), BDV27DRAFT_122423 (A0A5N7AER5), BDV27DRAFT_122128 (A0A5N7AG49), BDV27DRAFT_104643 (A0A5N7AJ91)

Pathway: N-glycan degradation (glycan metabolism) in Aspergillus caelatus.
